Porphyrin and chlorophyll metabolism in unclassified Fusobacterium (metagenomic species pangenome msp_0587)
Subsystem of Gut microbiome atlas model msp_0587, a genome-scale metabolic model of unclassified Fusobacterium (metagenomic species pangenome msp_0587). It holds 30 reactions.
The model file names no subsystems; reactions are grouped by the subsystem or pathway that their identifiers have in BiGG, VMH, KEGG or MetaCyc, so a group may be only a fragment of its pathway.

1. 5-Aminolevulinate hydro-lyase(adding 5-aminolevulinate and, EC 4.2.1.24
   2 5-Aminolevulinate → 2 H2O + H+ + Porphobilinogen  (cytosol)

2. Porphobilinogen ammonia-lyase (polymerizing), EC 2.5.1.61, 4.3.1.8
   H2O + 4 Porphobilinogen → 4 NH3 + Hydroxymethylbilane  (cytosol)

3. Hydroxymethylbilane hydro-lyase(cyclizing), EC 4.2.1.75
   Hydroxymethylbilane ⇌ H2O + UroporphyrinogenIII  (cytosol)

4. S-Adenosyl-L-methionine:uroporphyrin-III C-methyltransferase, EC 2.1.1.107
   2 S-Adenosyl-L-methionine + UroporphyrinogenIII ⇌ 2 S-Adenosyl-homocysteine + 2 H+ + Precorrin 2  (cytosol)

5. S-Adenosyl-L-methionine:precorrin-3B C17-methyltransferase, EC 2.1.1.131
   S-Adenosyl-L-methionine + Precorrin 3B ⇌ S-Adenosyl-homocysteine + 2 H+ + Precorrin 4  (cytosol)

6. precorrin-3B C17-methyltransferase, EC 2.1.1.131
   S-Adenosyl-L-methionine + Cobalt-precorrin 3 ⇌ S-Adenosyl-homocysteine + H+ + Cobalt-precorrin 4  (cytosol)

7. rxn07587, EC 2.1.1.195
   S-Adenosyl-homocysteine + H+ + Cobalt-precorrin 6 → S-Adenosyl-L-methionine + Cobalt-precorrin 5B  (cytosol)

8. coproporphyrinogen-III:S-adenosyl-L-methionine, EC 1.3.99.22
   2 S-Adenosyl-L-methionine + CoproporphyrinogenIII ⇌ 2 CO2 + 2 L-Methionine + ProtoporphyrinogenIX + 2 5'-Deoxyadenosine  (cytosol)

9. rxn07586, EC 3.7.1.12
   H+ + Acetaldehyde + Cobalt-precorrin 5B → H2O + Cobalt-precorrin 5  (cytosol)

10. (S)-4-Amino-5-oxopentanoate 4,5-aminomutase, EC 5.4.3.8
   5-Aminolevulinate ⇌ L-Glutamate1-semialdehyde  (cytosol)

11. L-glutamate-semialdehyde: NADP+, EC 1.2.1.70
   NADPH + H+ + L-Glutamyl-tRNA-Glu ⇌ NADP + L-Glutamate1-semialdehyde + tRNA-Glu  (cytosol)

12. L-Glutamate:tRNA(Glu) ligase (AMP-forming), EC 6.1.1.17, 6.1.1.24
   ATP + L-Glutamate + H+ + tRNA-Glu → PPi + AMP + L-Glutamyl-tRNA-Glu  (cytosol)

13. S-Adenosyl-L-methionine:uroporphyrin-III C-methyltransferase, EC 4.99.1.4
   2 H+ + Siroheme → Sirohydrochlorin + Fe2+  (cytosol)

14. S-Adenosyl-L-methionine:uroporphyrin-III C-methyltransferase, EC 1.3.1.76, 2.1.1.107
   NADH + H+ + Sirohydrochlorin → NAD + Precorrin 2  (cytosol)

15. Protoporphyrin ferro-lyase, EC 4.99.1.1
   Protoporphyrin + Fe2+ → Heme + 2 H+  (cytosol)

16. Coproporphyrinogen:oxygen oxidoreductase(decarboxylating), EC 1.3.3.3
   O2 + 2 H+ + CoproporphyrinogenIII → 2 H2O + 2 CO2 + ProtoporphyrinogenIX  (cytosol)

17. Nicotinate-nucleotide:dimethylbenzimidazole, EC 2.4.2.21
   Nicotinate ribonucleotide + Dimethylbenzimidazole ⇌ H+ + Niacin + alpha-Ribazole 5'-phosphate  (cytosol)

18. precorrin-6Y:NADP+ oxidoreductase, EC 1.3.1.54
   NADP + Precorrin 6B ⇌ NADPH + H+ + Precorrin 6A  (cytosol)

19. Adenosyl cobinamide kinase, EC 2.7.1.156
   ADP + H+ + Adenosyl cobinamide phosphate → ATP + Adenosyl cobinamide  (cytosol)

20. ATP:cobinamide Cobeta-adenosyltransferase, EC 2.5.1.17
   Triphosphate + Adenosyl cobinamide → ATP + Cobinamide  (cytosol)

21. Adenosyl cobinamide phosphate guanyltransferase, EC 2.7.7.62
   GTP + H+ + Adenosyl cobinamide phosphate ⇌ PPi + Adenosylcobinamide-GDP  (cytosol)

22. sirohydrochlorin cobalt-lyase, EC 4.99.1.3
   Cobalt-precorrin 2 → 2 H+ + Co2+ + Sirohydrochlorin  (cytosol)

23. cobaltochelatase, EC 6.6.1.2
   H2O + ATP + Co2+ + Hydrogenobyrinate diamide ⇌ ADP + Phosphate + 2 H+ + Cob(II)yrinate diamide  (cytosol)

24. rxn06979, EC 6.3.1.-
   2 H2O + 2 ATP + 2 L-Glutamine + Cobyrinate ⇌ 2 ADP + 2 Phosphate + 2 L-Glutamate + 2 H+ + Cob(II)yrinate diamide  (cytosol)

25. rxn06887, EC 6.3.5.9
   2 H2O + 2 ATP + 2 L-Glutamine + Hydrogenobyrinate ⇌ 2 ADP + 2 Phosphate + 2 L-Glutamate + 2 H+ + Hydrogenobyrinate diamide  (cytosol)

26. precorrin-6A reductase, EC 1.3.1.54
   NADPH + H+ + Cobalt-precorrin 6 ⇌ NADP + Cobalt-precorrin 6B  (cytosol)

27. L-threonine-O-3-phosphate carboxy-lyase, EC 4.1.1.81
   H+ + L-Threonine phosphate → CO2 + (R)-1-Aminopropan-2-yl phosphate  (cytosol)

28. rxn04413, EC 2.7.1.156
   GDP + H+ + Adenosyl cobinamide phosphate → GTP + Adenosyl cobinamide  (cytosol)

29. cob(I)alamin adenosyltransferase, EC 2.5.1.17
   ATP + Cbl ⇌ Calomide + Triphosphate  (cytosol)

30. ATP:cob(I)yrinic acid-a,c-diamide Cobeta-adenosyltransferase, EC 2.5.1.17
   Triphosphate + Adenosyl cobyrinate diamide → ATP + Cob(I)yrinate diamide  (cytosol)